Organism: Photorhabdus aegyptia. Proteins placed by automatic annotation (unreviewed entries).

Sub-pathway: L-ectoine from L-aspartate 4-semialdehyde
Step 1 of 3: diaminobutyrate--2-oxoglutarate transaminase (EC 2.6.1.76). Genes: BA1DRAFT_01107 (A0A022PMS6)
  L-2,4-diaminobutanoate + 2-oxoglutarate = L-aspartate 4-semialdehyde + L-glutamate [RHEA:11160]

Pathway: ectoine biosynthesis (amine and polyamine biosynthesis) in Photorhabdus aegyptia.
